Tyrosine, Tryptophan, and Phenylalanine Metabolism in Dictyoglomus turgidum DSM 6724
Subsystem of EMBL GEMs Dictyoglomus turgidum DSM 6724, a genome-scale metabolic model of Dictyoglomus turgidum DSM 6724. It holds 20 reactions and 20 genes.
The model file names no subsystems; reactions are grouped by the subsystem or pathway that their identifiers have in BiGG, VMH, KEGG or MetaCyc, so a group may be only a fragment of its pathway.

1. 3-deoxy-D-arabino-heptulosonate 7-phosphate synthetase (DDPA), EC 2.5.1.54
   D-Erythrose 4-phosphate + H2O + Phosphoenolpyruvate -> 2-Dehydro-3-deoxy-D-arabino-heptonate 7-phosphate + Phosphate  (cytosol)
   Genes: YP_002352951.1

2. 3-dehydroquinate synthase (DHQS), EC 4.2.3.4
   2-Dehydro-3-deoxy-D-arabino-heptonate 7-phosphate -> 3-Dehydroquinate + Phosphate  (cytosol)
   Genes: YP_002352950.1 or YP_002353345.1

3. 3-dehydroquinate dehydratase, irreversible (DHQTi), EC 4.2.1.10
   3-Dehydroquinate -> 3-Dehydroshikimate + H2O  (cytosol)
   Genes: YP_002353344.1

4. Shikimate dehydrogenase (SHK3Dr), EC 1.1.1.282
   3-Dehydroshikimate + H+ + NADPH <-> NADP+ + Shikimate  (cytosol)
   Genes: YP_002352948.1

5. Shikimate kinase (SHKK), EC 2.7.1.71
   ATP + Shikimate -> ADP + H+ + Shikimate 5-phosphate  (cytosol)
   Genes: YP_002353345.1

6. 3-phosphoshikimate 1-carboxyvinyltransferase (PSCVT), EC 2.5.1.19
   Phosphoenolpyruvate + Shikimate 5-phosphate <-> 5-O-(1-Carboxyvinyl)-3-phosphoshikimate + Phosphate  (cytosol)
   Genes: YP_002352953.1

7. Chorismate synthase (CHORS), EC 4.2.3.5
   5-O-(1-Carboxyvinyl)-3-phosphoshikimate -> Chorismate + Phosphate  (cytosol)
   Genes: YP_002352949.1

8. Anthranilate synthase (ANS), EC 4.1.3.27
   Chorismate + L-Glutamine -> Anthranilate + L-Glutamate + H+ + Pyruvate  (cytosol)
   Genes: YP_002352589.1 or YP_002352590.1 or YP_002352592.1 or (YP_002352589.1 and YP_002352590.1)

9. Anthranilate phosphoribosyltransferase (ANPRT), EC 2.4.2.18
   Anthranilate + 5-Phospho-alpha-D-ribose 1-diphosphate -> Diphosphate + N-(5-Phospho-D-ribosyl)anthranilate  (cytosol)
   Genes: YP_002352589.1 or YP_002352590.1 or YP_002352591.1

10. Phosphoribosylanthranilate isomerase (irreversible) (PRAIi), EC 5.3.1.24
   N-(5-Phospho-D-ribosyl)anthranilate -> 1-(2-Carboxyphenylamino)-1-deoxy-D-ribulose 5-phosphate  (cytosol)
   Genes: YP_002352593.1

11. Indole-3-glycerol-phosphate synthase (IGPS), EC 4.1.1.48
   1-(2-Carboxyphenylamino)-1-deoxy-D-ribulose 5-phosphate + H+ -> C'-(3-Indolyl)-glycerol 3-phosphate + CO2 + H2O  (cytosol)
   Genes: YP_002352592.1

12. Tryptophan synthase (indoleglycerol phosphate) (TRPS1), EC 4.2.1.20
   C'-(3-Indolyl)-glycerol 3-phosphate + L-Serine -> Glyceraldehyde 3-phosphate + H2O + L-Tryptophan  (cytosol)
   Genes: YP_002352594.1 and YP_002352595.1

13. Tryptophan synthase (indoleglycerol phosphate) (TRPS3), EC 4.2.1.20
   C'-(3-Indolyl)-glycerol 3-phosphate -> Glyceraldehyde 3-phosphate + Indole  (cytosol)
   Genes: YP_002352595.1

14. Tryptophan synthase (indole) (TRPS2), EC 4.2.1.20
   Indole + L-Serine -> H2O + L-Tryptophan  (cytosol)
   Genes: YP_002352594.1 or YP_002353151.1

15. Phenylalanine transaminase (PHETA1), EC 2.6.1.9
   2-Oxoglutarate + L-Phenylalanine <-> L-Glutamate + Phenylpyruvate  (cytosol)
   Genes: YP_002352760.1 or YP_002352973.1 or YP_002353017.1

16. Tyrosine transaminase (TYRTA), EC 2.6.1.1, 2.6.1.5, 2.6.1.57
   2-Oxoglutarate + L-Tyrosine <-> 3-(4-Hydroxyphenyl)pyruvate + L-Glutamate  (cytosol)
   Genes: YP_002352760.1 or YP_002352973.1 or YP_002353017.1

17. Chorismate mutase (CHORM), EC 5.4.99.5
   Chorismate -> Prephenate  (cytosol)
   Genes: YP_002353528.1

18. Prephenate dehydrogenase (PPND), EC 1.3.1.12
   NAD+ + Prephenate -> 3-(4-Hydroxyphenyl)pyruvate + CO2 + NADH  (cytosol)
   Genes: YP_002352952.1

19. Prephenate dehydratase (PPNDH), EC 4.2.1.91
   H+ + Prephenate -> CO2 + H2O + Phenylpyruvate  (cytosol)
   Genes: YP_002353528.1

20. Indole 3 pyruvate decarboxylase (INDPYRD), EC 4.1.1.74
   H+ + Indolepyruvate <-> CO2 + Indole 3 acetaldehyde  (cytosol)

Genes: YP_002352589.1, YP_002352590.1, YP_002352591.1, YP_002352592.1, YP_002353528.1, YP_002352949.1, YP_002352951.1, YP_002352950.1, YP_002353345.1, YP_002353344.1, YP_002352760.1, YP_002352973.1, YP_002353017.1, YP_002352952.1, YP_002352593.1, YP_002352953.1, YP_002352948.1, YP_002352594.1, YP_002352595.1, YP_002353151.1